CDP-diacylglycerol biosynthesis in Pseudochryseolinea flava

Class: Phospholipid metabolism. Proteins placed by automatic annotation (unreviewed entries).

Sub-pathway: CDP-diacylglycerol from sn-glycerol 3-phosphate
Step 3 of 3: phosphatidate cytidylyltransferase (EC 2.7.7.41). Genes: DQQ10_15065 (A0A364Y1H0), DQQ10_05105 (A0A364Y8N1)
  a 1,2-diacyl-sn-glycero-3-phosphate + CTP + H(+) = a CDP-1,2-diacyl-sn-glycerol + diphosphate [RHEA:16229]
